Nicotinate and nicotinamide metabolism in unclassified Anaeroplasmataceae (metagenomic species pangenome msp_1890)
Subsystem of Gut microbiome atlas model msp_1890, a genome-scale metabolic model of unclassified Anaeroplasmataceae (metagenomic species pangenome msp_1890). It holds 7 reactions.
The model file names no subsystems; reactions are grouped by the subsystem or pathway that their identifiers have in BiGG, VMH, KEGG or MetaCyc, so a group may be only a fragment of its pathway.

reaction | equation | compartment | EC | gene rule | PMID
ATP:NAD+ 2'-phosphotransferase | ATP + NAD → NADP + ADP | cytosol | 2.7.1.23 | - | -
N-Ribosylnicotinamide:orthophosphate ribosyltransferase | Phosphate + N-Ribosylnicotinamide ⇌ Nicotinamide + Ribose 1-phosphate | cytosol | 2.4.2.1 | - | -
Nicotinate D-ribonucleoside:orthophosphate ribosyltransferase | Phosphate + Nicotinate D-ribonucleoside ⇌ Niacin + Ribose 1-phosphate | cytosol | 2.4.2.1 | - | -
Nicotinate D-ribonucleotide:pyrophosphate phosphoribosyltransferase | PPi + Nicotinate ribonucleotide ⇌ H+ + PRPP + Niacin | cytosol | 2.4.2.11 | - | -
Nicotinamide-D-ribonucleotide amidohydrolase | H2O + Nicotinamide ribonucleotide → NH3 + Nicotinate ribonucleotide | cytosol | 3.5.1.42 | - | -
ATP:nicotinamide-nucleotide adenylyltransferase | ATP + Nicotinate ribonucleotide ⇌ PPi + Deamido-NAD | cytosol | 2.7.7.1, 2.7.7.18 | - | -
Deamido-NAD+:L-glutamine amido-ligase (AMP-forming) | H2O + ATP + L-Glutamine + Deamido-NAD → NAD + PPi + AMP + L-Glutamate | cytosol | 6.3.5.1 | - | -